A KEGG organism pathway
Organism: Shewanella khirikhana (Prokaryotes > Bacteria > other Gammaproteobacteria > Shewanella)
Derived from the reference map by orthology, which does not show that the pathway is active here.

[Reaction sequence 1]
Step 1: D-Glucose 1-phosphate => dTDP-glucose. dTTP + D-Glucose 1-phosphate <=> Diphosphate + dTDP-glucose (R02328, EC 2.7.7.24). Catalysed by glucose-1-phosphate thymidylyltransferase: rmlA2 (STH12_02005).
Step 2: dTDP-glucose => dTDP-4-oxo-6-deoxy-D-glucose. dTDP-glucose <=> dTDP-4-oxo-6-deoxy-D-glucose + H2O (R06513, EC 4.2.1.46). Catalysed by dTDP-glucose 4,6-dehydratase: rffG (STH12_02006).
Step 3: dTDP-4-oxo-6-deoxy-D-glucose <=> dTDP-4-dehydro-beta-L-rhamnose (R06514, EC 5.1.3.13). Catalysed by dTDP-4-dehydrorhamnose 3,5-epimerase: rmlC (STH12_02003).
Step 4: dTDP-4-dehydro-beta-L-rhamnose => dTDP-L-rhamnose. dTDP-L-rhamnose + NADP+ <=> dTDP-4-dehydro-beta-L-rhamnose + NADPH + H+ (R02777, EC 1.1.1.133). Catalysed by dTDP-4-dehydrorhamnose reductase: rmlD (STH12_02004).

[Further reactions]
  D-Glucose 1-phosphate <=> D-Glucose 6-phosphate (R08639, EC 5.4.2.2). Catalysed by phosphoglucomutase: pgm (STH12_01383).
  1D-myo-Inositol 3-phosphate => myo-Inositol. 1D-myo-Inositol 3-phosphate + H2O <=> myo-Inositol + Orthophosphate (R01187, EC 3.1.3.25). Catalysed by myo-inositol-1(or 4)-monophosphatase: suhB (STH12_00858).
  D-Glucose => D-Glucose 6-phosphate. ATP + D-Glucose <=> ADP + D-Glucose 6-phosphate (R00299, EC 2.7.1.2). Catalysed by glucokinase: nagK_2 (STH12_03668).

[Compounds on the reference map, across all species]
D-Glucose; D-Glucose 6-phosphate; D-Glucose 1-phosphate; myo-Inositol; Streptomycin; dTDP-4-dehydro-beta-L-rhamnose; 2,4,6/3,5-Pentahydroxycyclohexanone; dTDP-glucose; Streptidine 6-phosphate; Streptomycin 6-phosphate; 1-Amino-1-deoxy-scyllo-inositol; Dihydrostreptomycin 6-phosphate; 1-Amino-1-deoxy-scyllo-inositol 4-phosphate; 1-Guanidino-1-deoxy-scyllo-inositol 4-phosphate; 1D-1-Guanidino-3-amino-1,3-dideoxy-scyllo-inositol; dTDP-L-rhamnose; dTDP-L-dihydrostreptose; 1D-myo-Inositol 3-phosphate; 1-Guanidino-1-deoxy-scyllo-inositol; 1D-1-Guanidino-1-deoxy-3-dehydro-scyllo-inositol; O-(1->4)-alpha-L-Dihydrostreptosyl-streptidine 6-phosphate; NDP-N-methyl-L-glucosamine; N1-Amidinostreptamine 6-phosphate; dTDP-4-oxo-6-deoxy-D-glucose

The pathway described above: Streptomycin biosynthesis - Shewanella khirikhana
KEGG pathway skh00521
Class: Metabolism > Biosynthesis of other secondary metabolites

Streptomycin is an aminocyclitol-aminoglycoside antibiotic produced by Streptomyces griseus. Streptomycin consists of aminocyclitol (streptidine), 6-deoxyhexose (streptose), and N-methyl-L-glucosamine moieties, which are formed by independent biosynthetic pathways. All of the moieties are derived from D-glucose. The streptidine moiety is synthesized via myo-inositol, which is then oxidized at C-1 and transaminated to give scyllo-inosamine. After phosphorylation, the compound is transamidinated by arginine. The same procedure is repeated at the C-3 position. The streptose moiety is made from D-glucose via a dTDP-glucose pathway. The exact biosynthetic route for the N-methyl-L-glucosamine moiety is unknown, though the biosynthetic gene cluster have been proposed.

[Modules complete in this genome]
  dTDP-L-Rha biosynthesis, Glc-1P => dTDP-L-Rha (M00793)

[Related pathways]
  Polyketide sugar unit biosynthesis
